Complex: Predicted complex GH2-GLRX5-ISCA1-LRRC36 and others
Organism: Homo sapiens
Complex Portal accession: CPX-13087

Components:
GH2 (Growth hormone variant, UniProt P01242)
NPPB (Natriuretic peptides B, UniProt P16860)
NUDT6 (Nudix hydrolase 6, UniProt P53370)
LRRC36 (Leucine-rich repeat-containing protein 36, UniProt Q1X8D7)
GLRX5 (Glutaredoxin-related protein 5, mitochondrial, UniProt Q86SX6)
THNSL1 (Threonine synthase-like 1, UniProt Q8IYQ7)
ISCA1 (Iron-sulfur cluster assembly 1 homolog, mitochondrial, UniProt Q9BUE6)

hu.MAP: huMAP3_14176.1
Evidence: machine learning method evidence used in automatic assertion (ECO:0008004)